Organism: Halorubrum distributum JCM 9100. Proteins placed by automatic annotation (unreviewed entries).

Member: 7,8-didemethyl-8-hydroxy-5-deazariboflavin synthase (EC 4.3.1.32). Genes: cofG (C465_14205, M0EEE0)
  5-amino-5-(4-hydroxybenzyl)-6-(D-ribitylimino)-5,6-dihydrouracil + S-adenosyl-L-methionine = 7,8-didemethyl-8-hydroxy-5-deazariboflavin + 5'-deoxyadenosine + L-methionine + NH4(+) + H(+) [RHEA:55204]

Pathway: coenzyme F0 biosynthesis (cofactor biosynthesis) in Halorubrum distributum JCM 9100.
